Pathway: Synaptic vesicle cycle - Prionailurus bengalensis (leopard cat)
KEGG pathway pbg04721
Organism: Prionailurus bengalensis (leopard cat) (Eukaryotes > Animals > Mammals > Carnivora)
Derived from the reference map by orthology, which does not show that the pathway is active here.
Class: Organismal Systems > Nervous system

[Interactions and regulation (reference wiring, genes placed by orthology)]
  CLTA group (CLTA, CLTB, CLTCL1, CLTC) binds AP2A2 group (AP2A2, AP2A1, AP2B1, AP2M1, AP2S1).
  RAB3A binds RIMS1.
  STXBP1 binds STX1A group (STX1A, STX2, STX1B, STX3).
  STX1A group binds SNAP25.
  VAMP2 binds STX1A group.
  Calcium cation binds SYT1.
  STX1A group binds VAMP2.

[Genes]
  DNM1 (122474824): dynamin-1 isoform X1 [K01528; EC 3.6.5.5]
  DNM3 (122476380): dynamin-3 isoform X1 [K01528; EC 3.6.5.5]
  ATP6V1H (122495410): V-type proton ATPase subunit H isoform X1 [K02144]
  ATP6V1A (122491453): V-type proton ATPase catalytic subunit A [K02145; EC 7.1.2.2]
  ATP6V0D1 (122494381): V-type proton ATPase subunit d 1 [K02146]
  ATP6V0D2 (122495557): V-type proton ATPase subunit d 2 [K02146]
  ATP6V1B2 (122472669): V-type proton ATPase subunit B, brain isoform [K02147]
  ATP6V1B1 (122496979): V-type proton ATPase subunit B, kidney isoform [K02147]
  ATP6V1C1 (122495689): V-type proton ATPase subunit C 1 [K02148]
  ATP6V1C2 (122497467): V-type proton ATPase subunit C 2 isoform X1 [K02148]
  ATP6V1D (122469237): V-type proton ATPase subunit D isoform X1 [K02149]
  ATP6V1E1 (122473778): V-type proton ATPase subunit E 1 [K02150]
  ATP6V1E2 (122496802): V-type proton ATPase subunit E 2 [K02150]
  ATP6V1F (122488240): V-type proton ATPase subunit F [K02151]
  ATP6V1G1 (122475421): V-type proton ATPase subunit G 1 [K02152]
  ATP6V1G3 (122475962): V-type proton ATPase subunit G 3 [K02152]
  ATP6V1G2 (122478278): V-type proton ATPase subunit G 2 isoform X1 [K02152]
  ATP6V0E2 (122488498): V-type proton ATPase subunit e 2 [K02153]
  ATP6V0E1 (122492202): V-type proton ATPase subunit e 1 [K02153]
  ATP6V0A2 (122470138): V-type proton ATPase 116 kDa subunit a2 isoform X1 [K02154]
  TCIRG1 (122484074): V-type proton ATPase 116 kDa subunit a3 isoform X1 [K02154]
  ATP6V0A1 (122485604): V-type proton ATPase 116 kDa subunit a1 isoform X1 [K02154]
  ATP6V0A4 (122488378): V-type proton ATPase 116 kDa subunit a [K02154]
  ATP6V0C (122471802): V-type proton ATPase 16 kDa proteolipid subunit [K02155]
  ATP6V0B (122480391): LOW QUALITY PROTEIN: V-type proton ATPase 21 kDa proteolipid subunit [K03661]
  122482045: LOW QUALITY PROTEIN: V-type proton ATPase 21 kDa proteolipid subunit-like [K03661]
  CACNA1A (122486958): voltage-dependent P/Q-type calcium channel subunit alpha-1A isoform X1 [K04344]
  STX1A (122472012): syntaxin-1A isoform X1 [K04560]
  CLTA (122474872): clathrin light chain A isoform X1 [K04644]
  CLTB (122493277): clathrin light chain B isoform X1 [K04645]
  CLTCL1 (122470466): clathrin heavy chain 2 isoform X1 [K04646]
  CLTC (122485299): clathrin heavy chain 1 isoform X1 [K04646]
  CACNA1B (122475057): voltage-dependent N-type calcium channel subunit alpha-1B isoform X1 [K04849]
  SLC6A1 (122487507): solute carrier family 6 (neurotransmitter transporter, GABA) member 1 [K05034]
  SLC6A2 (122494222): solute carrier family 6 (neurotransmitter transporter, noradrenalin) member 2 [K05035]
  SLC6A3 (122480191): solute carrier family 6 (neurotransmitter transporter, dopamine) member 3 [K05036]
  SLC6A4 (122486070): solute carrier family 6 (neurotransmitter transporter, serotonin) member 4 [K05037]
  SLC6A9 (122480392): solute carrier family 6 (neurotransmitter transporter, glycine) member 5/9 [K05038]
  SLC6A5 (122483621): solute carrier family 6 (neurotransmitter transporter, glycine) member 5/9 [K05038]
  SLC6A7 (122493453): solute carrier family 6 (neurotransmitter transporter, L-proline) member 7 [K05040]
  SLC6A11 (122487506): solute carrier family 6 (neurotransmitter transporter, GABA) member 11 [K05044]
  SLC6A12 (122472223): solute carrier family 6 (neurotransmitter transporter, betaine/GABA) member 12 [K05045]
  SLC6A13 (122474034): solute carrier family 6 (neurotransmitter transporter, GABA) member 13 [K05046]
  SLC1A1 (122475452): solute carrier family 1 (neuronal/epithelial high affinity glutamate transporter), member 1 [K05612]
  SLC1A2 (122483702): solute carrier family 1 (glial high affinity glutamate transporter), member 2 [K05613]
  SLC1A3 (122494559): solute carrier family 1 (glial high affinity glutamate transporter), member 3 [K05614]
  SLC1A6 (122487020): solute carrier family 1 (high affinity glutamate/aspartate transporter), member 6 [K05617]
  SLC1A7 (122480514): solute carrier family 1 (glutamate transporter), member 7 [K05618]
  NSF (122485727): vesicle-fusing ATPase isoform X1 [K06027; EC 3.6.4.6]
  RAB3A (122487098): ras-related protein Rab-3A [K07882]
  SLC18A1 (122472678): MFS transporter, DHA1 family, solute carrier family 18 (vesicular amine transporter), member A1/2 [K08155]
  SLC18A2 (122493295): MFS transporter, DHA1 family, solute carrier family 18 (vesicular amine transporter), member A1/2 [K08155]
  STX2 (122470112): syntaxin-2 isoform X1 [K08486]
  STX1B (122471428): syntaxin-1B [K08486]
  STX3 (122483820): syntaxin-3 isoform X1 [K08486]
  AP2A2 (122484150): AP-2 complex subunit alpha-2 isoform X1 [K11824]
  AP2A1 (122493833): AP-2 complex subunit alpha-1 isoform X1 [K11824]
  AP2B1 (122485237): AP-2 complex subunit beta isoform X1 [K11825]
  AP2M1 (122491670): AP-2 complex subunit mu isoform X1 [K11826]
  AP2S1 (122494944): AP-2 complex subunit sigma isoform X1 [K11827]
  SLC17A8 (122472579): MFS transporter, ACS family, solute carrier family 17 (sodium-dependent inorganic phosphate cotransporter), member 6/7/8 [K12302]
  SLC17A6 (122483626): MFS transporter, ACS family, solute carrier family 17 (sodium-dependent inorganic phosphate cotransporter), member 6/7/8 [K12302]
  SLC17A7 (122494821): MFS transporter, ACS family, solute carrier family 17 (sodium-dependent inorganic phosphate cotransporter), member 6/7/8 [K12302]
  VAMP2 (122484924): vesicle-associated membrane protein 2 [K13504]
  SLC18A3 (122492972): MFS transporter, DHA1 family, solute carrier family 18 (vesicular acetylcholine transporter), member A3 [K14636]
  SLC32A1 (122496280): solute carrier family 32 (vesicular inhibitory amino acid transporter) [K15015]
  SYT1 (122472241): synaptotagmin-1 isoform X1 [K15290]
  RIMS1 (122489685): regulating synaptic membrane exocytosis protein 1 isoform X1 [K15291]
  STXBP1 (122474787): syntaxin-binding protein 1 isoform X1 [K15292]
  UNC13C (122468620): protein unc-13 homolog C isoform X1 [K15293]
  UNC13B (122474556): protein unc-13 homolog B isoform X1 [K15293]
  UNC13A (122487073): protein unc-13 homolog A isoform X1 [K15293]
  CPLX1 (122479162): complexin-1 [K15294]
  CPLX2 (122492053): complexin-2 [K15294]
  CPLX3 (122468420): complexin-3 [K15295]
  CPLX4 (122470811): complexin-4 [K15295]
  NAPA (122493867): alpha-soluble NSF attachment protein isoform X1 [K15296]
  SNAP25 (122496571): synaptosomal-associated protein 25 isoform X1 [K18211]
  DNM2 (122486872): dynamin-2 isoform X1 [K23484; EC 3.6.5.5]
